Clusters of the STRING functional association network
Organism: Malus domestica

Mixed, incl. Cell cycle G2/M phase transition, and Myb-like DNA-binding domain: DVH24_016978, DVH24_034679, DVH24_010113, DVH24_001259, DVH24_022773, DVH24_025889
Prp19 complex, and Intron-binding protein aquarius N-terminus: DVH24_007102, DVH24_015724, DVH24_007689, DVH24_018620, DVH24_025493, DVH24_029059, DVH24_016617, DVH24_029335, DVH24_023520, DVH24_040113, DVH24_041387, DVH24_001931, DVH24_036819, DVH24_036817, DVH24_036602, DVH24_041878, DVH24_040143, DVH24_017137, DVH24_020330, DVH24_015984, DVH24_009720, DVH24_009115, DVH24_011591, DVH24_021548, DVH24_015399, DVH24_006543, DVH24_006542, DVH24_018004
Protein TRM32-like, and Myosin II binding: DVH24_029626, DVH24_004443, DVH24_014361, DVH24_010234, DVH24_026767
Prp19 complex, and Intron-binding protein aquarius N-terminus: DVH24_018620, DVH24_025493, DVH24_029059, DVH24_029335, DVH24_023520, DVH24_041387, DVH24_036817, DVH24_036602, DVH24_017137, DVH24_020330, DVH24_015984, DVH24_009720, DVH24_021548, DVH24_015399, DVH24_006542
Mixed, incl. UPF0426 protein, and ABA DEFICIENT 4-like: DVH24_023403, DVH24_035804, DVH24_010385, DVH24_009218, DVH24_022402, DVH24_023255
Mixed, incl. tRNA 5-leader removal, and EutQ-like cupin domain: DVH24_030773, DVH24_027461, DVH24_028134, DVH24_030730, DVH24_007206, DVH24_007266, DVH24_030746, DVH24_037119, DVH24_013480, DVH24_012852, DVH24_012254, DVH24_013033, DVH24_016434, DVH24_013077, DVH24_029475, DVH24_039476, DVH24_019895, DVH24_002238, DVH24_040675, DVH24_036737, DVH24_034803, DVH24_004577, DVH24_005713, DVH24_003430, DVH24_032750, DVH24_028630, DVH24_028694, DVH24_034664, DVH24_032371, DVH24_020962, DVH24_020961, DVH24_020037, DVH24_033504, DVH24_020958, DVH24_020085, DVH24_013606, DVH24_020965, DVH24_016052, DVH24_025012, DVH24_035847, DVH24_010483, DVH24_010418, DVH24_010086, DVH24_001552, DVH24_026686, DVH24_030387, DVH24_039054, DVH24_038742, DVH24_006588, DVH24_018151, DVH24_017894, DVH24_034091, DVH24_022327, DVH24_006190, DVH24_006189
Mixed, incl. tRNA 5-leader removal, and Ribonuclease MRP complex: DVH24_030773, DVH24_030730, DVH24_007206, DVH24_007266, DVH24_030746, DVH24_037119, DVH24_013480, DVH24_012852, DVH24_013033, DVH24_016434, DVH24_013077, DVH24_039476, DVH24_019895, DVH24_040675, DVH24_034803, DVH24_004577, DVH24_005713, DVH24_003430, DVH24_032750, DVH24_028630, DVH24_034664, DVH24_020037, DVH24_033504, DVH24_020085, DVH24_013606, DVH24_025012, DVH24_010418, DVH24_010086, DVH24_001552, DVH24_039054, DVH24_038742, DVH24_017894, DVH24_034091, DVH24_022327
tRNA 5-leader removal, and Ribonuclease MRP complex: DVH24_030773, DVH24_030730, DVH24_007266, DVH24_030746, DVH24_013033, DVH24_039476, DVH24_019895, DVH24_004577, DVH24_005713, DVH24_003430, DVH24_032750, DVH24_028630, DVH24_020085, DVH24_025012, DVH24_010418, DVH24_001552, DVH24_039054, DVH24_038742, DVH24_017894, DVH24_034091, DVH24_022327
Ribonuclease MRP complex, and Thioredoxin: DVH24_030773, DVH24_030730, DVH24_030746, DVH24_013033, DVH24_039476, DVH24_019895, DVH24_004577, DVH24_003430, DVH24_032750, DVH24_028630, DVH24_020085, DVH24_010418, DVH24_001552, DVH24_038742, DVH24_034091
Ribonuclease MRP complex, and Polymerase/histidinol phosphatase-like: DVH24_030773, DVH24_030730, DVH24_030746, DVH24_039476, DVH24_004577, DVH24_003430, DVH24_032750, DVH24_010418, DVH24_001552, DVH24_038742
Ribonuclease MRP complex: DVH24_030773, DVH24_030730, DVH24_004577, DVH24_003430, DVH24_032750
Mixed, incl. SKIP/SNW domain, and Generation of catalytic spliceosome for first transesterification step: DVH24_029335, DVH24_036602, DVH24_017137, DVH24_021548, DVH24_006542
Ribonuclease P activity: DVH24_007266, DVH24_005713, DVH24_025012, DVH24_039054, DVH24_017894, DVH24_022327
Mixed, incl. Mitochondrial Uncoupling, and Suv3, C-terminal domain 1: DVH24_007206, DVH24_037119, DVH24_012852, DVH24_016434, DVH24_013077, DVH24_040675, DVH24_034803, DVH24_034664, DVH24_020037, DVH24_010086
Suv3, C-terminal domain 1, and DNA2/NAM7 helicase-like, C-terminal: DVH24_037119, DVH24_012852, DVH24_016434, DVH24_013077, DVH24_034803
EutQ-like cupin domain, and Glyoxalase/Bleomycin resistance protein/Dihydroxybiphenyl dioxygenase: DVH24_027461, DVH24_028134, DVH24_012254, DVH24_029475, DVH24_002238, DVH24_036737, DVH24_028694, DVH24_032371, DVH24_020962, DVH24_020961, DVH24_020958, DVH24_020965, DVH24_016052, DVH24_035847, DVH24_010483, DVH24_026686, DVH24_030387, DVH24_006588, DVH24_018151, DVH24_006190, DVH24_006189
Glyoxalase/Bleomycin resistance protein/Dihydroxybiphenyl dioxygenase, and Glyoxal oxidase N-terminus: DVH24_012254, DVH24_029475, DVH24_036737, DVH24_020962, DVH24_020961, DVH24_020958, DVH24_020965, DVH24_016052, DVH24_026686, DVH24_006588, DVH24_018151, DVH24_006190, DVH24_006189
Glyoxalase/Bleomycin resistance protein/Dihydroxybiphenyl dioxygenase, and Lyase activity: DVH24_012254, DVH24_029475, DVH24_020962, DVH24_020958, DVH24_020965, DVH24_018151, DVH24_006190, DVH24_006189
Glyoxal oxidase N-terminus, and Glyoxalase/Bleomycin resistance protein/Dioxygenase superfamily: DVH24_036737, DVH24_020961, DVH24_016052, DVH24_026686, DVH24_006588
EutQ-like cupin domain: DVH24_028134, DVH24_002238, DVH24_032371, DVH24_035847, DVH24_030387
Mixed, incl. Plant self-incompatibility S1, and BTB/POZ domain containing protein At1g01640-like: DVH24_037078, DVH24_037076, DVH24_031086, DVH24_015562, DVH24_012682, DVH24_015677, DVH24_001998, DVH24_002013, DVH24_003707, DVH24_026960, DVH24_028807, DVH24_035383, DVH24_035150, DVH24_020389, DVH24_032118, DVH24_024403, DVH24_035634, DVH24_030507, DVH24_003096, DVH24_003095, DVH24_004198, DVH24_003093, DVH24_003103, DVH24_014502, DVH24_022886
Mixed, incl. BTB/POZ domain containing protein At1g01640-like, and Plant self-incompatibility S1: DVH24_037078, DVH24_037076, DVH24_012682, DVH24_001998, DVH24_002013, DVH24_003707, DVH24_035383, DVH24_024403, DVH24_030507, DVH24_003096, DVH24_003095, DVH24_003093, DVH24_003103, DVH24_014502, DVH24_022886
BTB/POZ domain containing protein At1g01640-like, and Plant self-incompatibility S1: DVH24_037078, DVH24_037076, DVH24_012682, DVH24_001998, DVH24_002013, DVH24_035383, DVH24_024403, DVH24_030507, DVH24_014502, DVH24_022886
BTB/POZ domain containing protein At1g01640-like, and Plant self-incompatibility S1: DVH24_037078, DVH24_037076, DVH24_002013, DVH24_024403, DVH24_022886
Homeobox-leucine zipper protein GLABRA2/ANL2/PDF2/ATML1-like, and Plant-type cell wall modification: DVH24_031086, DVH24_015562, DVH24_015677, DVH24_032118, DVH24_035634
WD repeat Prp46/PLRG1-like, and Pre-mRNA-splicing factor 19: DVH24_018620, DVH24_025493, DVH24_023520, DVH24_041387, DVH24_015399
Mixed, incl. Glycoside hydrolase, family 3, N-terminal domain superfamily, and U6 snRNA 3-end processing: DVH24_037090, DVH24_031362, DVH24_031423, DVH24_030776, DVH24_029367, DVH24_012307, DVH24_016854, DVH24_019128, DVH24_019583, DVH24_041317, DVH24_036189, DVH24_036190, DVH24_005015, DVH24_005531, DVH24_034982, DVH24_005530, DVH24_027348, DVH24_032815, DVH24_017455, DVH24_031925, DVH24_020894, DVH24_042498, DVH24_024492, DVH24_024518, DVH24_024505, DVH24_024515, DVH24_011313, DVH24_011318, DVH24_011577, DVH24_011316, DVH24_002586, DVH24_001439, DVH24_038525, DVH24_025706, MLO-19, DVH24_006289, DVH24_014522, DVH24_023118
Glycoside hydrolase, family 3, N-terminal, and Negative regulation of unidimensional cell growth: DVH24_031362, DVH24_016854, DVH24_019583, DVH24_041317, DVH24_036189, DVH24_036190, DVH24_005015, DVH24_005531, DVH24_005530, DVH24_027348, DVH24_042498, DVH24_011577, DVH24_002586, DVH24_038525, DVH24_025706, MLO-19, DVH24_006289, DVH24_014522
Glycoside hydrolase, family 3, N-terminal: DVH24_031362, DVH24_041317, DVH24_036189, DVH24_036190, DVH24_038525, DVH24_025706, DVH24_006289
Negative regulation of unidimensional cell growth, and Arabinan metabolic process: DVH24_016854, DVH24_019583, DVH24_005015, DVH24_042498, DVH24_011577, DVH24_014522
Mixed, incl. U6 snRNA 3-end processing, and GET complex: DVH24_037090, DVH24_031423, DVH24_030776, DVH24_029367, DVH24_012307, DVH24_019128, DVH24_034982, DVH24_032815, DVH24_031925, DVH24_020894, DVH24_024492, DVH24_024518, DVH24_024505, DVH24_024515, DVH24_001439, DVH24_023118
Mixed, incl. Response to copper ion, and U6 snRNA 3-end processing: DVH24_037090, DVH24_030776, DVH24_029367, DVH24_031925, DVH24_024505
GET complex, and Domain of unknown function DUF4378: DVH24_031423, DVH24_012307, DVH24_019128, DVH24_034982, DVH24_032815, DVH24_001439
Prp19 complex, and Protein CYCLOPS: DVH24_007102, DVH24_015724, DVH24_007689, DVH24_016617, DVH24_040113, DVH24_001931, DVH24_036819, DVH24_041878, DVH24_040143, DVH24_009115, DVH24_011591, DVH24_006543, DVH24_018004
Mixed, incl. Lumenal side of membrane, and Response to peptide hormone: DVH24_037089, DVH24_007668, DVH24_012153, DVH24_012761, DVH24_012847, DVH24_042732, DVH24_023493, DVH24_023428, DVH24_034145, DVH24_019911, DVH24_005103, DVH24_006157, DVH24_003644, DVH24_036274, DVH24_003452, DVH24_041816, DVH24_041817, DVH24_041955, DVH24_017472, DVH24_041819, DVH24_028766, DVH24_002499, DVH24_037602, DVH24_037598, DVH24_020260, DVH24_021060, DVH24_013924, DVH24_014249, DVH24_014267, DVH24_008066, DVH24_009199, DVH24_009150, DVH24_008084, DVH24_008937, DVH24_010578, DVH24_011297, DVH24_000922, DVH24_001350, DVH24_037951, DVH24_037840, DVH24_014861, DVH24_004280, DVH24_038168, DVH24_003160, DVH24_038286, DVH24_018340, DVH24_013550, DVH24_014649
Mixed, incl. Lumenal side of membrane, and Putative nucleotide-diphospho-sugar transferase At1g28695/At4g15970-like: DVH24_037089, DVH24_007668, DVH24_012153, DVH24_012761, DVH24_012847, DVH24_023493, DVH24_023428, DVH24_034145, DVH24_019911, DVH24_006157, DVH24_003644, DVH24_036274, DVH24_003452, DVH24_041816, DVH24_041817, DVH24_041955, DVH24_017472, DVH24_041819, DVH24_028766, DVH24_002499, DVH24_020260, DVH24_021060, DVH24_013924, DVH24_014249, DVH24_014267, DVH24_008066, DVH24_009199, DVH24_009150, DVH24_008084, DVH24_008937, DVH24_010578, DVH24_011297, DVH24_000922, DVH24_001350, DVH24_037951, DVH24_014861, DVH24_004280, DVH24_038168, DVH24_003160, DVH24_038286, DVH24_018340, DVH24_013550, DVH24_014649
Mostly uncharacterized, incl. Putative nucleotide-diphospho-sugar transferase At1g28695/At4g15970-like, and Leishmanolysin: DVH24_037089, DVH24_007668, DVH24_012847, DVH24_023428, DVH24_003644, DVH24_036274, DVH24_003452, DVH24_041816, DVH24_041817, DVH24_017472, DVH24_041819, DVH24_028766, DVH24_002499, DVH24_020260, DVH24_013924, DVH24_014267, DVH24_009199, DVH24_008084, DVH24_008937, DVH24_010578, DVH24_011297, DVH24_037951, DVH24_014861, DVH24_003160, DVH24_038286, DVH24_018340, DVH24_013550
Mixed, incl. Leishmanolysin, and CorA, cytoplasmic domain: DVH24_007668, DVH24_012847, DVH24_023428, DVH24_036274, DVH24_003452, DVH24_017472, DVH24_028766, DVH24_002499, DVH24_020260, DVH24_013924, DVH24_014267, DVH24_009199, DVH24_008084, DVH24_010578, DVH24_037951, DVH24_014861
Mixed, incl. Pre-mRNA-splicing factor Syf1-like, and SKIP/SNW domain: DVH24_007689, DVH24_016617, DVH24_040113, DVH24_011591, DVH24_006543, DVH24_018004
Mixed, incl. CorA, cytoplasmic domain, and Methyltransferase FkbM: DVH24_007668, DVH24_012847, DVH24_036274, DVH24_017472, DVH24_028766, DVH24_002499, DVH24_009199, DVH24_008084, DVH24_037951, DVH24_014861
